Pathway: Ether lipid metabolism - Myroides profundi
KEGG pathway mpw00565
Organism: Myroides profundi (Prokaryotes > Bacteria > Bacteroidota > Myroides)
Projected from a reference pathway through KEGG orthologs, so not all of it need apply to this organism.
Class: Metabolism > Lipid metabolism

Reactions
- O-1-Alk-1-enyl-2-acyl-sn-glycero-3-phosphoethanolamine => 1-(1-Alkenyl)-sn-glycero-3-phosphoethanolamine. O-1-Alk-1-enyl-2-acyl-sn-glycero-3-phosphoethanolamine + H2O <=> 1-(1-Alkenyl)-sn-glycero-3-phosphoethanolamine + Carboxylate (R07379, EC 3.1.1.4). Catalysed by phospholipase A1/A2: MPR_1792.
- O-1-Alk-1-enyl-2-acyl-sn-glycero-3-phosphoethanolamine => 1-Alkenyl-2-acylglycerol. O-1-Alk-1-enyl-2-acyl-sn-glycero-3-phosphoethanolamine + H2O <=> 1-Alkenyl-2-acylglycerol + Ethanolamine phosphate (R07381, EC 3.1.4.3). Catalysed by phospholipase C: MPR_2859.
- 1-Radyl-2-acyl-sn-glycero-3-phosphocholine => 1-Organyl-2-lyso-sn-glycero-3-phosphocholine. 1-Radyl-2-acyl-sn-glycero-3-phosphocholine + H2O <=> 1-Organyl-2-lyso-sn-glycero-3-phosphocholine + Carboxylate (R07387, EC 3.1.1.4). Catalysed by phospholipase A1/A2: MPR_1792.
